# Protein homeostasis > ubiquitin-proteasome system > N-degron pathways > Pro/N-degron pathway > GID ubiquitination complex > deubiquitinase component (GID6/UBP14)

Organism: Lotus japonicus
Source: MapMan bin assignment (MapMan store resource 543)

Genes assigned to this bin (1):
- lotjagi3g1v0325900

Identifier: 19.2.1.3.1.6
Parent bin: Protein homeostasis > ubiquitin-proteasome system > N-degron pathways > Pro/N-degron pathway > GID ubiquitination complex
